Nitrate reduction (assimilation) in Algicella marina

Class: Nitrogen metabolism. Proteins placed by automatic annotation (unreviewed entries).

Other members. Genes: GO499_17565 (A0A6P1T513)
